(S)-3-hydroxy-3-methylglutaryl-CoA degradation in Paramagnetospirillum kuznetsovii

Class: Metabolic intermediate metabolism. Proteins placed by automatic annotation (unreviewed entries).

Sub-pathway: acetoacetate from (S)-3-hydroxy-3-methylglutaryl-CoA
Step 1 of 1: hydroxymethylglutaryl-CoA lyase (EC 4.1.3.4). Genes: CU669_03395 (A0A364P282)
  (3S)-3-hydroxy-3-methylglutaryl-CoA = acetoacetate + acetyl-CoA [RHEA:24404]
